Pathway: Histidine metabolism - Mycobacterium basiliense
KEGG pathway mbai00340
Organism: Mycobacterium basiliense (Prokaryotes > Bacteria > Actinomycetota > Mycobacterium)
Genes are placed on KEGG's reference pathway by orthology. The organism may not use every step.
Class: Metabolism > Amino acid metabolism

Histidine biosynthesis, PRPP => histidine (module M00026, complete in this genome):
1. 5-Phospho-alpha-D-ribose 1-diphosphate <=> 1-(5-Phospho-D-ribosyl)-ATP. 1-(5-Phospho-D-ribosyl)-ATP + Diphosphate <=> ATP + 5-Phospho-alpha-D-ribose 1-diphosphate (R01071, EC 2.4.2.17). Catalysed by ATP phosphoribosyltransferase: hisG (MB901379_02873).
2. 1-(5-Phospho-D-ribosyl)-ATP => Phosphoribosyl-AMP. 1-(5-Phospho-D-ribosyl)-ATP + H2O <=> Phosphoribosyl-AMP + Diphosphate (R04035, EC 3.6.1.31). Catalysed by phosphoribosyl-ATP pyrophosphohydrolase: hisE (MB901379_02874).
3. Phosphoribosyl-AMP => 5-(5-Phospho-D-ribosylaminoformimino)-1-(5-phosphoribosyl)-imidazole-4-carboxamide. Phosphoribosyl-AMP + H2O <=> 5-(5-Phospho-D-ribosylaminoformimino)-1-(5-phosphoribosyl)-imidazole-4-carboxamide (R04037, EC 3.5.4.19). Catalysed by phosphoribosyl-AMP cyclohydrolase: MB901379_02238.
4. 5-(5-Phospho-D-ribosylaminoformimino)-1-(5-phosphoribosyl)-imidazole-4-carboxamide <=> N-(5'-Phospho-D-1'-ribulosylformimino)-5-amino-1-(5''-phospho-D-ribosyl)-4-imidazolecarboxamide (R04640, EC 5.3.1.16). Catalysed by phosphoribosyl isomerase A: priA_2 (MB901379_02235).
5. N-(5'-Phospho-D-1'-ribulosylformimino)-5-amino-1-(5''-phospho-D-ribosyl)-4-imidazolecarboxamide => D-erythro-1-(Imidazol-4-yl)glycerol 3-phosphate. N-(5'-Phospho-D-1'-ribulosylformimino)-5-amino-1-(5''-phospho-D-ribosyl)-4-imidazolecarboxamide + L-Glutamine <=> D-erythro-1-(Imidazol-4-yl)glycerol 3-phosphate + 1-(5'-Phosphoribosyl)-5-amino-4-imidazolecarboxamide + L-Glutamate (R04558, EC 4.3.2.10). Catalysed by imidazole glycerol-phosphate synthase subunit HisF: hisF (MB901379_02237); imidazole glycerol-phosphate synthase subunit HisH: hisH (MB901379_02234).
6. D-erythro-1-(Imidazol-4-yl)glycerol 3-phosphate => 3-(Imidazol-4-yl)-2-oxopropyl phosphate. D-erythro-1-(Imidazol-4-yl)glycerol 3-phosphate <=> 3-(Imidazol-4-yl)-2-oxopropyl phosphate + H2O (R03457, EC 4.2.1.19). Catalysed by imidazoleglycerol-phosphate dehydratase: hisB (MB901379_02233).
7. 3-(Imidazol-4-yl)-2-oxopropyl phosphate <=> L-Histidinol phosphate. L-Histidinol phosphate + 2-Oxoglutarate <=> 3-(Imidazol-4-yl)-2-oxopropyl phosphate + L-Glutamate (R03243, EC 2.6.1.9). Catalysed by histidinol-phosphate aminotransferase: hisC2 (MB901379_04759A), hisC (MB901379_02232), cobD (MB901379_02994).
8. L-Histidinol phosphate => L-Histidinol. L-Histidinol phosphate + H2O <=> L-Histidinol + Orthophosphate (R03013, EC 3.1.3.15). Catalysed by histidinol-phosphatase: hisN (MB901379_01332).
9. L-Histidinol => L-Histidinal. L-Histidinol + NAD+ <=> L-Histidinal + NADH + H+ (R03012, EC 1.1.1.23). Catalysed by histidinol dehydrogenase: hisD (MB901379_02231).
10. L-Histidinal => L-Histidine. L-Histidinal + H2O + NAD+ <=> L-Histidine + NADH + H+ (R01163, EC 1.1.1.23). Catalysed by histidinol dehydrogenase: hisD.

Ergothioneine biosynthesis, bacteria, histidine => ergothioneine (module M01062, complete in this genome):
1. L-Glutamate + L-Cysteine => gamma-L-Glutamyl-L-cysteine. ATP + L-Glutamate + L-Cysteine <=> ADP + Orthophosphate + gamma-L-Glutamyl-L-cysteine (R00894, EC 6.3.2.2). Catalysed by glutamate---cysteine ligase: gshA (MB901379_04625).
2. New starting compound: L-Histidine => Hercynine. L-Histidine + 3 S-Adenosyl-L-methionine + H+ <=> Hercynine + 3 S-Adenosyl-L-homocysteine (R01169, EC 2.1.1.44). Catalysed by L-histidine Nalpha-methyltransferase: egtD (MB901379_04622).
3. gamma-L-Glutamyl-L-cysteine + Hercynine => gamma-L-Glutamyl-S-(hercyn-2-yl)-L-cysteine S-oxide. Hercynine + gamma-L-Glutamyl-L-cysteine + Oxygen <=> gamma-L-Glutamyl-S-(hercyn-2-yl)-L-cysteine S-oxide + H2O (R11013, EC 1.14.99.50). Catalysed by gamma-glutamyl hercynylcysteine S-oxide synthase: egtB (MB901379_04624).
4. gamma-L-Glutamyl-S-(hercyn-2-yl)-L-cysteine S-oxide => S-(Hercyn-2-yl)-L-cysteine S-oxide. gamma-L-Glutamyl-S-(hercyn-2-yl)-L-cysteine S-oxide + H2O <=> S-(Hercyn-2-yl)-L-cysteine S-oxide + L-Glutamate (R11021, EC 3.5.1.118). Catalysed by gamma-glutamyl hercynylcysteine S-oxide hydrolase: egtC (MB901379_04623).
5. S-(Hercyn-2-yl)-L-cysteine S-oxide => Ergothioneine. S-(Hercyn-2-yl)-L-cysteine S-oxide + Reduced acceptor <=> Ergothioneine + Pyruvate + Ammonia + Acceptor (R11023, EC 4.4.1.36). Catalysed by hercynylcysteine S-oxide lyase: egtE (MB901379_04621).

Further reactions:
- Imidazole-4-acetaldehyde => Imidazole-4-acetate. Imidazole-4-acetaldehyde + NAD+ + H2O <=> Imidazole-4-acetate + NADH + H+ (R04065, EC 1.2.1.3). Catalysed by aldehyde dehydrogenase (NAD+): ald_2 (MB901379_04120), MB901379_04314, calB (MB901379_00282), geoB_1 (MB901379_00379), geoB_2 (MB901379_03443), gbsA (MB901379_03711), MB901379_03779.
- N-Methylhistamine => Methylimidazole acetaldehyde. N-Methylhistamine + H2O + Oxygen <=> Methylimidazole acetaldehyde + Ammonia + Hydrogen peroxide (R04674, EC 1.4.3.4). Catalysed by monoamine oxidase: puo_3 (MB901379_04666), puo_1 (MB901379_01282), puo_2 (MB901379_03794).

Modules complete in this genome:
- Histidine biosynthesis, PRPP => histidine (M00026)
- Ergothioneine biosynthesis, bacteria, histidine => ergothioneine (M01062)
